Thiamine metabolism - Streptomyces cynarae
KEGG pathway scyn00730
Organism: Streptomyces cynarae (Prokaryotes > Bacteria > Actinomycetota > Streptomyces)
Derived from the reference map by orthology, which does not show that the pathway is active here.
Class: Metabolism > Metabolism of cofactors and vitamins

Thiamine biosynthesis, prokaryotes, AIR (+ DXP/glycine) => TMP/TPP (module M00895, partly present):
Step 1: Sulfur-carrier protein => Adenylyl-[sulfur-carrier protein]. Reaction R07459. No gene is listed for this step.
Step 2: Adenylyl-[sulfur-carrier protein] => Thiocarboxy-[sulfur-carrier protein]. Reaction R07461. No gene is listed for this step.
Step 3: New starting compound: Glycine => Iminoglycine. Glycine + Oxygen <=> Iminoglycine + Hydrogen peroxide (R07463, EC 1.4.3.19). Catalysed by glycine oxidase: thiO (N8I84_11760).
Step 4: 1-Deoxy-D-xylulose 5-phosphate + Iminoglycine + Thiocarboxy-[sulfur-carrier protein] => 2-[(2R,5Z)-2-Carboxy-4-methylthiazol-5(2H)-ylidene]ethyl phosphate. 1-Deoxy-D-xylulose 5-phosphate + Iminoglycine + Thiocarboxy-[sulfur-carrier protein] <=> 2-[(2R,5Z)-2-Carboxy-4-methylthiazol-5(2H)-ylidene]ethyl phosphate + Sulfur-carrier protein + 2 H2O (R10247, EC 2.8.1.10). Catalysed by thiazole synthase: N8I84_11770.
Step 5: 2-[(2R,5Z)-2-Carboxy-4-methylthiazol-5(2H)-ylidene]ethyl phosphate => 2-(2-Carboxy-4-methylthiazol-5-yl)ethyl phosphate. Reaction R09977. No gene is listed for this step.
Step 6: New starting compound: Aminoimidazole ribotide => 4-Amino-2-methyl-5-(phosphooxymethyl)pyrimidine. Aminoimidazole ribotide + S-Adenosyl-L-methionine <=> 4-Amino-2-methyl-5-(phosphooxymethyl)pyrimidine + 5'-Deoxyadenosine + L-Methionine + Formate + CO (R03472, EC 4.1.99.17). Catalysed by phosphomethylpyrimidine synthase: thiC (N8I84_20565).
Step 7: 4-Amino-2-methyl-5-(phosphooxymethyl)pyrimidine => 4-Amino-5-hydroxymethyl-2-methylpyrimidine diphosphate. ATP + 4-Amino-2-methyl-5-(phosphooxymethyl)pyrimidine <=> ADP + 4-Amino-5-hydroxymethyl-2-methylpyrimidine diphosphate (R04509, EC 2.7.4.7). Catalysed by hydroxymethylpyrimidine/phosphomethylpyrimidine kinase: thiD (N8I84_34510).
Step 8: 4-Amino-5-hydroxymethyl-2-methylpyrimidine diphosphate + 2-(2-Carboxy-4-methylthiazol-5-yl)ethyl phosphate => Thiamin monophosphate. 4-Amino-5-hydroxymethyl-2-methylpyrimidine diphosphate + 2-(2-Carboxy-4-methylthiazol-5-yl)ethyl phosphate <=> Thiamin monophosphate + Diphosphate + CO2 (R10712, EC 2.5.1.3). Catalysed by thiamine-phosphate pyrophosphorylase: thiE (N8I84_11745).
Step 9: Thiamin monophosphate => Thiamin diphosphate. ATP + Thiamin monophosphate <=> ADP + Thiamin diphosphate (R00617, EC 2.7.4.16). Catalysed by thiamine-monophosphate kinase: N8I84_28165.

Thiamine salvage pathway, HMP/HET => TMP (module M00899, partly present):
Step 1: 5-(2-Hydroxyethyl)-4-methylthiazole => 4-Methyl-5-(2-phosphooxyethyl)thiazole. Reaction R04448. No gene is listed for this step.
Step 2: New starting compound: 4-Amino-5-hydroxymethyl-2-methylpyrimidine => 4-Amino-2-methyl-5-(phosphooxymethyl)pyrimidine. ATP + 4-Amino-5-hydroxymethyl-2-methylpyrimidine <=> ADP + 4-Amino-2-methyl-5-(phosphooxymethyl)pyrimidine (R03471, EC 2.7.1.49). Catalysed by hydroxymethylpyrimidine/phosphomethylpyrimidine kinase: thiD.
Step 3: 4-Amino-2-methyl-5-(phosphooxymethyl)pyrimidine => 4-Amino-5-hydroxymethyl-2-methylpyrimidine diphosphate. Reaction R04509 (thiD), as in step 7 of module M00895.
Step 4: 4-Amino-5-hydroxymethyl-2-methylpyrimidine diphosphate + 4-Methyl-5-(2-phosphooxyethyl)thiazole => Thiamin monophosphate. 4-Amino-5-hydroxymethyl-2-methylpyrimidine diphosphate + 4-Methyl-5-(2-phosphooxyethyl)thiazole <=> Diphosphate + Thiamin monophosphate (R03223, EC 2.5.1.3). Catalysed by thiamine-phosphate pyrophosphorylase: thiE.

Further reactions:
* Thiamin monophosphate => Thiamine. Thiamin monophosphate + H2O <=> Thiamine + Orthophosphate (R02135, EC 3.1.3.100). Catalysed by ribosome biogenesis GTPase / thiamine phosphate phosphatase: rsgA (N8I84_26330), rsgA (N8I84_31065).
* Thiamin diphosphate => Thiamin monophosphate. Thiamin diphosphate + H2O <=> Thiamin monophosphate + Orthophosphate (R00615, EC 3.6.1.-). Catalysed by ribosome biogenesis GTPase / thiamine phosphate phosphatase: rsgA.
* Thiamin diphosphate => Thiamin triphosphate. Thiamin diphosphate + ADP <=> Thiamin triphosphate + AMP (R11319, EC 2.7.4.3). Catalysed by adenylate kinase: N8I84_24010.
* D-Glyceraldehyde 3-phosphate + Pyruvate => 1-Deoxy-D-xylulose 5-phosphate. Pyruvate + D-Glyceraldehyde 3-phosphate <=> 1-Deoxy-D-xylulose 5-phosphate + CO2 (R05636, EC 2.2.1.7). Catalysed by 1-deoxy-D-xylulose-5-phosphate synthase: dxs (N8I84_30250), dxs (N8I84_34285).
* [Enzyme]-cysteine + L-Cysteine => [Enzyme]-S-sulfanylcysteine. [Enzyme]-cysteine + L-Cysteine <=> [Enzyme]-S-sulfanylcysteine + L-Alanine (R07460, EC 2.8.1.7). Catalysed by cysteine desulfurase: N8I84_11990, N8I84_27760.
